EMBL GEMs Beutenbergia cavernae DSM 12333: genome-scale metabolic model of Beutenbergia cavernae DSM 12333
Built automatically with CarveMe from the RefSeq genome (Machado et al. 2018, PMID 30192979).

The model has 1350 reactions, 968 metabolites and 748 genes. Metabolites by compartment: cytosol 677, extracellular space 147, periplasm 144.
The model file names no subsystems; reactions are grouped by the subsystem or pathway that their identifiers have in BiGG, VMH, KEGG or MetaCyc, so a group may be only a fragment of its pathway.

Subsystems (reactions, genes):
- Exchange and demand reactions: 145, 0
- Nucleotide Salvage Pathway: 103, 53
- Transport, Inner Membrane: 97, 55
- Cofactor and Prosthetic Group Biosynthesis: 93, 84
- Alternate Carbon Metabolism: 82, 72
- Transport: 78, 87
- Glycerophospholipid metabolism: 54, 15
- Cell Envelope Biosynthesis: 54, 34
- Transport, Outer Membrane Porin: 47, 1
- Membrane Lipid Metabolism: 42, 7
- Inorganic Ion Transport and Metabolism: 32, 22
- Transport, extracellular: 30, 23
- Arginine and proline metabolism: 25, 25
- Glycolysis / Gluconeogenesis: 24, 32
- Purine and Pyrimidine Biosynthesis: 21, 25
- Valine, leucine, and isoleucine metabolism: 20, 18
- Tyrosine, Tryptophan, and Phenylalanine Metabolism: 19, 21
- Oxidative Phosphorylation: 19, 24
- Murein Recycling: 18, 6
- Methionine Metabolism: 17, 14
- Reactions with no subsystem: 15, 8
- Citric Acid Cycle: 14, 23
- Threonine and Lysine Metabolism: 13, 17
- Histidine metabolism: 13, 14
- Folate Metabolism: 12, 8
- Pentose phosphate pathway: 11, 12
- Cysteine Metabolism: 9, 15
- Glycine and Serine Metabolism: 9, 11
- Membrane Metabolism: 9, 1
- Murein Biosynthesis: 9, 4
- Carbohydrates and related molecules: 8, 4
- Transport, Outer Membrane: 7, 1
- Pyruvate metabolism: 7, 5
- Amino acids and related molecules: 7, 7
- Alanine and Aspartate Metabolism: 6, 10
- Xylan Metabolism: 6, 3
- 4 hydroxyphenylacetate catabolism: 5, 6
- Nitrogen metabolism: 5, 4
- Polyprenyl Metabolism: 5, 2
- Anaplerotic Reactions: 5, 6
- Lipids: 4, 1
- Redox Metabolism: 4, 7
- Methylglyoxal Metabolism: 4, 4
- Starch and sucrose metabolism: 4, 5
- Galactose metabolism: 4, 3
- Central Metabolism: 4, 7
- Glutamate metabolism: 4, 5
- Glycine, serine, alanine, and threonine metabolism: 4, 3
- Lipopolysaccharide Biosynthesis / Recycling: 4, 0
- Fatty Acid Degradation: 3, 2
- Vitamins and Cofactor Biosynthesis: 3, 3
- Butanoate metabolism: 3, 3
- Nucleotide Metabolism: 3, 3
- TCA cycle: 3, 5
- Glycerolipid metabolism: 3, 4
- Aromatic Compound degradation: 3, 1
- Pyrimidine metabolism: 3, 3
- Fatty acid activation: 3, 2
- Fatty Acid Metabolism: 3, 1
- Phosphate and sulfur: 3, 1
- Membrane bioenergetics: 3, 2
- Putative Transporters: 3, 0
- Glyoxylate Metabolism: 3, 2
- Mannan Metabolism: 3, 1
- Sulfur metabolism: 3, 2
- Amino Acid Metabolism: 3, 5
- PHAs Metabolism: 2, 1
- Tyrosine metabolism: 2, 3
- Pentose and glucuronate interconversions: 2, 3
- Propanoate metabolism: 2, 2
- Purine metabolism: 2, 1
- ATP-driven transport: 2, 3
- Glucan Metabolism: 2, 3
- Glyoxylate and dicarboxylate metabolism: 2, 2
- Channel-type facilitator: 2, 5
- Laminarine Metabolism: 2, 3
- Sugar Metabolism: 2, 2
- NAD Metabolism: 2, 1
- Biomass and maintenance functions: 2, 3
- Gluconeogenesis: 2, 3
- Respiration: 2, 2
- Cofactor Metabolism: 2, 2
- Aromatic Compounds Degradation, B Ketoadipate pathway: 1, 0
- Benzoate degradation: 1, 1
- Aminosugars metabolism: 1, 1
- Pyruvate Met: 1, 1
- Nucleotides and nucleic acids: 1, 0
- Nucleotides: 1, 1
- IMP Biosynthesis: 1, 2
- Ubiquinone Biosynthesis: 1, 1
- Alternate Carbon and Nitrogen source, Amines and Polyamines Metabolism: 1, 1
- UTP/CTP de novo Synthesis: 1, 1
- Valine, leucine and isoleucine degradation: 1, 0
- Fatty acid synthesis: 1, 0
- Glycine, serine and threonine metabolism: 1, 1
- One carbon pool by folate: 1, 2
- Citrate cycle (TCA cycle): 1, 0
- Respiratory chain: 1, 1
- Inositol phosphate metabolism: 1, 1
- 1 2 Propanediol Catabolism: 1, 1
- Inositol Metabolism: 1, 2
- Energy Metabolism: 1, 2
- Nicotinate and nicotinamide metabolism: 1, 1
- Photorespiration/Glyoxylate Degredation: 1, 0
- Folate biosynthesis: 1, 0
- CoA Biosynthesis: 1, 1
- Vitamin B6 metabolism: 1, 3
- Pyridoxine Metabolism: 1, 2
- Raffinose Metabolism: 1, 1
- Alternate Carbon source: 1, 0
- Fructose and mannose metabolism: 1, 2
- Secondary transporters: 1, 0
- Oxidoreduction of electron transfer metabolites: 1, 1
- Lipopolysaccharide biosynthesis: 1, 1
- Cofactor and Prosthetic Group Metabolism: 1, 3
- Thiamine metabolism: 1, 0
- Tryptophan metabolism: 1, 3
- Aminosugar metabolism: 1, 1

Biomass reaction Biomass reaction: 0.000215957 10-Formyltetrahydrofolate + 0.497466 L-Alanine + 0.000215957 S-Adenosyl-L-methionine + 0.286451 L-Arginine + 0.233442 L-Asparagine + 0.233442 L-Aspartate + 52.4155 ATP + 0.00504062 Calcium + 0.00504062 Chloride + 0.000557809 Coenzyme A + 9.68419e-05 Co2+ + 0.129292 CTP + 0.000686609 Cu2+ + 0.0886878 L-Cysteine + 0.0253397 DATP + 0.0261638 DCTP + 0.0261638 DGTP + 0.0253397 DTTP + 0.000215957 Flavin adenine dinucleotide oxidized + 0.00650293 Fe2+ + 0.00756142 Fe3+ + 0.254849 L-Glutamine + 0.254849 L-Glutamate + 0.59329 Glycine + 0.208303 GTP + 47.0666 H2O + 0.0917461 L-Histidine + 0.281354 L-Isoleucine + 0.189029 Potassium + 0.436303 L-Leucine + 0.332324 L-Lysine + 0.148832 L-Methionine + 0.00840103 Magnesium + 0.000215957 5,10-Methylenetetrahydrofolate + 0.000669178 Mn2+ + 9.68419e-05 Menaquinol 8 + 0.00177318 Nicotinamide adenine dinucleotide + 0.000432883 Nicotinamide adenine dinucleotide phosphate + 0.179414 L-Phenylalanine + 0.214074 L-Proline + 0.000215957 Pyridoxal 5'-phosphate + 0.000215957 Riboflavin + 0.208977 L-Serine + 0.004201 Sulfate + 0.000215957 5,6,7,8-Tetrahydrofolate + 0.000215957 Thiamine diphosphate + 0.245675 L-Threonine + 0.0550478 L-Tryptophan + 0.133541 L-Tyrosine + 0.0968419 Undecaprenyl-diphospho-N-acetylmuramoyl-(N-acetylglucosamine)-L-ala-D-glu-meso-2,6-diaminopimeloyl-D-ala-D-ala + 0.139553 UTP + 0.409798 L-Valine + 0.000330231 Zinc => 52.2462 ADP + 52.2462 H+ + 52.242 Phosphate + 0.749462 Diphosphate